# Vitamin B6 metabolism - Sulfitobacter faviae
KEGG pathway sfav00750
Organism: Sulfitobacter faviae (Prokaryotes > Bacteria > Alphaproteobacteria > Sulfitobacter)
The steps and any description are KEGG's general ones. This genome's genes are matched to them by orthology.
Class: Metabolism > Metabolism of cofactors and vitamins

Pyridoxal phosphate biosynthesis, erythrose-4P => pyridoxal-P (module M00124, partly present):
1) D-Erythrose 4-phosphate <=> 4-Phospho-D-erythronate. Reaction R01825. No gene is listed for this step.
2) 4-Phospho-D-erythronate <=> 2-Oxo-3-hydroxy-4-phosphobutanoate. Reaction R04210. No gene is listed for this step.
3) 2-Oxo-3-hydroxy-4-phosphobutanoate <=> O-Phospho-4-hydroxy-L-threonine. O-Phospho-4-hydroxy-L-threonine + 2-Oxoglutarate <=> 2-Oxo-3-hydroxy-4-phosphobutanoate + L-Glutamate (R05085, EC 2.6.1.52). Catalysed by phosphoserine aminotransferase: PL335_15550.
4) O-Phospho-4-hydroxy-L-threonine => 2-Amino-3-oxo-4-phosphonooxybutyrate. O-Phospho-4-hydroxy-L-threonine + NAD+ <=> 2-Amino-3-oxo-4-phosphonooxybutyrate + NADH + H+ (R05681, EC 1.1.1.262). Catalysed by 4-hydroxythreonine-4-phosphate dehydrogenase: pdxA (PL335_08290).
5) 2-Amino-3-oxo-4-phosphonooxybutyrate => 3-Amino-2-oxopropyl phosphate. 2-Amino-3-oxo-4-phosphonooxybutyrate <=> 3-Amino-2-oxopropyl phosphate + CO2 (R07406, EC 1.1.1.262). Catalysed by 4-hydroxythreonine-4-phosphate dehydrogenase: pdxA.
6) 3-Amino-2-oxopropyl phosphate => Pyridoxine phosphate. 3-Amino-2-oxopropyl phosphate + 1-Deoxy-D-xylulose 5-phosphate <=> Pyridoxine phosphate + Orthophosphate + 2 H2O (R05838, EC 2.6.99.2). Catalysed by pyridoxine 5-phosphate synthase: PL335_14735.
7) Pyridoxine phosphate => Pyridoxal phosphate. Pyridoxine phosphate + Oxygen <=> Hydrogen peroxide + Pyridoxal phosphate (R00278, EC 1.4.3.5). Catalysed by pyridoxamine 5'-phosphate oxidase: pdxH (PL335_08635).

Further reactions:
O-Phospho-4-hydroxy-L-threonine => 4-Hydroxy-L-threonine. O-Phospho-4-hydroxy-L-threonine + H2O <=> 4-Hydroxy-L-threonine + Orthophosphate (R05086, EC 4.2.3.1). Catalysed by threonine synthase: thrC (PL335_03985).
Pyridoxine <=> Pyridoxal. Pyridoxine + Oxygen <=> Pyridoxal + Hydrogen peroxide (R01711, EC 1.4.3.5). Catalysed by pyridoxamine 5'-phosphate oxidase: pdxH.
Pyridoxamine phosphate => Pyridoxal phosphate. Pyridoxamine phosphate + H2O + Oxygen <=> Pyridoxal phosphate + Ammonia + Hydrogen peroxide (R00277, EC 1.4.3.5). Catalysed by pyridoxamine 5'-phosphate oxidase: pdxH.
Pyridoxamine <=> Pyridoxal. Pyridoxamine + H2O + Oxygen <=> Pyridoxal + Ammonia + Hydrogen peroxide (R01710, EC 1.4.3.5). Catalysed by pyridoxamine 5'-phosphate oxidase: pdxH.
